L-tryptophan biosynthesis in Manganibacter manganicus

Class: Amino-acid biosynthesis. Proteins placed by automatic annotation (unreviewed entries).

Sub-pathway: L-tryptophan from chorismate
Step 1 of 5: anthranilate synthase (EC 4.1.3.27). Genes: BFN67_21780 (A0A1V8RMU0)
  chorismate + L-glutamine = anthranilate + pyruvate + L-glutamate + H(+) [RHEA:21732]
Step 2 of 5: anthranilate phosphoribosyltransferase (EC 2.4.2.18). Genes: trpD (BFN67_03325, A0A1V8RRU5)
  N-(5-phospho-beta-D-ribosyl)anthranilate + diphosphate = 5-phospho-alpha-D-ribose 1-diphosphate + anthranilate [RHEA:11768]
Step 3 of 5: phosphoribosylanthranilate isomerase (EC 5.3.1.24). Genes: trpF (BFN67_14760, A0A1V8RTB1)
  N-(5-phospho-beta-D-ribosyl)anthranilate = 1-(2-carboxyphenylamino)-1-deoxy-D-ribulose 5-phosphate [RHEA:21540]
Step 4 of 5: indole-3-glycerol-phosphate synthase (EC 4.1.1.48). Genes: trpC (BFN67_03320, A0A1V8RRU9)
  1-(2-carboxyphenylamino)-1-deoxy-D-ribulose 5-phosphate + H(+) = (1S,2R)-1-C-(indol-3-yl)glycerol 3-phosphate + CO2 + H2O [RHEA:23476]
Step 5 of 5: tryptophan synthase (EC 4.2.1.20). Genes: trpB (BFN67_14755, A0A1V8RT43), trpA (BFN67_14750, A0A1V8RT92)
  (1S,2R)-1-C-(indol-3-yl)glycerol 3-phosphate + L-serine = D-glyceraldehyde 3-phosphate + L-tryptophan + H2O [RHEA:10532]
